One subsystem of EMBL GEMs Nocardia inohanensis NBRC 100128, a genome-scale metabolic model of Nocardia inohanensis NBRC 100128: 5 reactions and 5 genes.
The model file names no subsystems; reactions are grouped by the subsystem or pathway that their identifiers have in BiGG, VMH, KEGG or MetaCyc, so a group may be only a fragment of its pathway.

1. Glyoxalate carboligase, EC 4.1.1.47
   2 Glyoxylate + H+ → 2-Hydroxy-3-oxopropanoate + CO2  (cytosol)
   Genes: WP_067814455.1

2. Glycerate kinase, EC 2.7.1.31
   ATP + (R)-Glycerate → 3-Phospho-D-glycerate + ADP + H+  (cytosol)
   Genes: WP_067815411.1 or WP_084524256.1

3. Glycolate dehydrogenase (NAD), EC 1.1.1.79
   Glyoxylate + H+ + NADH → Glycolate + NAD+  (cytosol)
   Genes: WP_067823001.1 or WP_084522591.1

4. Glycolate dehydrogenase (NADP), EC 1.1.1.79
   Glyoxylate + H+ + NADPH → Glycolate + NADP+  (cytosol)
   Genes: WP_067823001.1

5. OXACOAL, EC 6.2.1.8
   ATP + CoA + Oxalate → AMP + Oxalyl-CoA + Diphosphate  (cytosol)

Subsystem: Glyoxylate Metabolism